Solute transport > carrier-mediated transport > MFS superfamily > anion transporter (NRT1/PTR)
Spirodela polyrhiza, MapMan bin assignment (MapMan store resource 545)

Identifier: 24.2.2.9
Parent bin: Solute transport > carrier-mediated transport > MFS superfamily

Genes assigned to this bin (40):
spipo4g0105600, spipo4g0003200, spipo14g0009000, spipo4g0106300, spipo4g0105800, spipo4g0105100, spipo4g0106200, spipo4g0106600, spipo4g0106100, spipo8g0029500, spipo4g0105000, spipo5g0029200, spipo10g0046000, spipo4g0106400, spipo4g0105700, spipo4g0105200, spipo12g0038100, spipo5g0063000, spipo4g0106500, spipo4g0104900, spipo4g0104300, spipo1g0085300, spipo4g0104700, spipo4g0063900, spipo2g0059000,
spipo0g0188700, spipo4g0103800, spipo4g0106700, spipo22g0027500, spipo22g0043000, spipo21g0020300, spipo0g0188200, spipo4g0104200, spipo0g0088000, spipo3g0094500, spipo15g0031400, spipo29g0014800, spipo17g0047200, spipo4g0104600, spipo4g0104400
